A KEGG organism pathway
Organism: Xanthomonas axonopodis Xac29-1 (Prokaryotes > Bacteria > other Gammaproteobacteria > Xanthomonas)
Projected from a reference pathway through KEGG orthologs, so not all of it need apply to this organism.
Only part of this genome's gene assignments is listed here.

## Genes
- XAC29_19490: isocitrate dehydrogenase [K00031; EC 1.1.1.42]
- XAC29_09330: hydroxymethylglutaryl-CoA lyase [K01640; EC 4.1.3.4]
- XAC29_09490: long-chain fatty acyl CoA ligase [K01897; EC 6.2.1.3]
- XAC29_02560: NADH pyrophosphatase [K03426; EC 3.6.1.22]
- XAC29_06085: catalase [K03781; EC 1.11.1.6]
- XAC29_20105: catalase [K03781; EC 1.11.1.6]
- XAC29_20300: catalase [K03781; EC 1.11.1.6]
- XAC29_12095: superoxide dismutase [K04564; EC 1.15.1.1]
- XAC29_13640: iron superoxide dismutase [K04564; EC 1.15.1.1]
- XAC29_01080: superoxide dismutase [K04565; EC 1.15.1.1]
- XAC29_01085: superoxide dismutase [K04565; EC 1.15.1.1]

This pathway is Peroxisome - Xanthomonas axonopodis Xac29-1.
KEGG pathway xao04146
Class: Cellular Processes > Transport and catabolism
